Reactions with no subsystem in unclassified Ruminococcaceae (metagenomic species pangenome msp_1438) (part 1 of 2)
Subsystem of Gut microbiome atlas model msp_1438, a genome-scale metabolic model of unclassified Ruminococcaceae (metagenomic species pangenome msp_1438). It holds 390 reactions.

- H2O + Digallate → H+ + 2 Gallate in the cytosol. Tannin acylhydrolase (EC 3.1.1.20), no gene assigned.
- Phosphate + PPi → H2O + Triphosphate in the cytosol. Triphosphate phosphohydrolase (EC 3.6.1.25, 3.6.1.1), no gene assigned.
- AMP + H+ + Triphosphate ⇌ ADP + PPi in the cytosol. adenylate kinase (Inorganic triphosphate) (EC 2.7.4.3), no gene assigned.
- NH3 + S-Inosyl-L-homocysteine → H2O + S-Adenosyl-homocysteine + H+ in the cytosol. S-Adenosyl-L-homocysteine aminohydrolase (EC 3.5.4.28), no gene assigned.
- 2 S-Adenosyl-L-methionine + UroporphyrinogenIII ⇌ 2 S-Adenosyl-homocysteine + 4 H+ + Sirohydrochlorin in the cytosol. uroporphyrinogen methyltransferase (EC 2.1.1.107), no gene assigned.
- Fe2+ + Sirohydrochlorin ⇌ 2 H+ + Siroheme in the cytosol. sirohydrochlorin ferrochelatase, no gene assigned.
- 54.613 H2O + 59.98 ATP + 0.001787 NAD + 4.5e-05 NADH + 0.000335 NADPH + 0.000112 NADP + 0.000168 CoA + 0.01128 NH3 + 0.000223 FAD + 0.000223 Pyridoxal phosphate + 0.000223 S-Adenosyl-L-methionine + 0.000279 Acetyl-CoA + 0.2557 L-Glutamate + 0.000223 Heme + 0.003008 Mn2+ + 0.5953 Glycine + 0.003008 Zn2+ + 0.4991 L-Alanine + 0.2091 GTP + 0.3334 L-Lysine + 0.2342 L-Aspartate + 0.000223 GSH + 0.00376 Sulfate + 0.2874 L-Arginine + 0.1298 CTP + 0.2557 L-Glutamine + 0.2097 L-Serine + 0.000223 TPP + 0.003008 Cu2+ + 0.1493 L-Methionine + 0.1401 UTP + 0.004512 Ca2+ + 0.05523 L-Tryptophan + 0.18 L-Phenylalanine + 0.134 L-Tyrosine + 3.1e-05 Malonyl-CoA + 9.8e-05 Succinyl-CoA + 0.08899 L-Cysteine + 0.000223 Tetrahydrofolate + 0.004512 Cl- + 0.4378 L-Leucine + 0.02481 dATP + 0.03327 Putrescine + 0.0921 L-Histidine + 0.000223 5-10-Methylenetetrahydrofolate + 0.2148 L-Proline + 0.2342 L-Asparagine + 0.003008 Co2+ + 0.4119 L-Valine + 0.2465 L-Threonine + 0.000223 10-Formyltetrahydrofolate + 0.000223 Chorismate + 0.000223 Riboflavin + 0.02561 dGTP + 0.007519 Mg + 0.006744 Spermidine + 0.2823 L-Isoleucine + 0.000223 5-Methyltetrahydrofolate + 0.02561 dCTP + 0.02481 TTP + 0.000223 Siroheme + 5.5e-05 Bactoprenyl diphosphate + 0.006767 Fe2+ + 0.006767 fe3 + 0.001345 two linked disacharide tripeptide murein units (uncrosslinked, middle of chain) + 0.000605 two disacharide linked murein units, tripeptide crosslinked tetrapeptide (A2pm->D-ala) (middle of chain) + 0.005381 two linked disacharide tetrapeptide murein units (uncrosslinked, middle of chain) + 0.005448 two disacharide linked murein units, tetrapeptide corsslinked tetrapeptide (A2pm->D-ala) (middle of chain) + 0.000673 three disacharide linked murein units (tetrapeptide crosslinked tetrapeptide (A2pm->D-ala) & tetrapeptide corsslinked tetrapeptide (A2pm->D-ala)) (middle of chain) → 59.81 ADP + 58.8062 Phosphate + 0.7498 PPi + 59.81 H+ + Biomass in the cytosol. Biomass_Bacteria, no gene assigned.
- D-glucose-6-phosphate ⇌ D-fructose-6-phosphate in the cytosol. D-Glucose-6-phosphate ketol-isomerase (EC 5.3.1.9), no gene assigned.
- CTP + D-fructose-6-phosphate → CDP + D-fructose-1,6-bisphosphate in the cytosol. CTP:D-fructose-6-phosphate 1-phosphotransferase (EC 2.7.1.11), no gene assigned.
- Phosphoenolpyruvate + CDP → Pyruvate + CTP in the cytosol. CTP:pyruvate O2-phosphotransferase (EC 2.7.1.40), no gene assigned.
- H2O + Cystathionine ⇌ NH3 + Pyruvate + Homocysteine in the cytosol. Cystathionine L-homocysteine-lyase (deaminating) (EC 4.4.1.8), no gene assigned.
- NADH + Pyruvate + H+ + L-Norvaline → H2O + NAD + (2S)-2-{[1-(R)-Carboxyethyl]amino}pentanoate in the cytosol. (2S)-2-{[1-(R)-carboxyethyl]amino}pentanoate dehydrogenase (NAD+, (EC 1.5.1.28), no gene assigned.
- CoA + Pyruvate + Oxidizedferredoxin → CO2 + Acetyl-CoA + H+ + Reducedferredoxin in the cytosol. rxn05938 (EC 1.2.7.1), no gene assigned.
- Acetyl-CoA + Maltose → CoA + Acetyl-maltose in the cytosol. Acetyl-CoA:maltose O-acetyltransferase (EC 2.3.1.79), no gene assigned.
- Acetyl-CoA + D-Glucose → CoA + 6-Acetyl-D-glucose in the cytosol. D-glucose O-acetyltransferase (EC 2.3.1.79), no gene assigned.
- Acetyl-CoA + Histone-L-lysine → CoA + Acetylhistone in the cytosol. Acetyl-CoA:histone acetyltransferase (EC 2.3.1.48), no gene assigned.
- 2 L-Glutamate + Oxidizedferredoxin ⇌ 2-Oxoglutarate + L-Glutamine + 2 H+ + Reducedferredoxin in the cytosol. L-Glutamate:ferredoxin oxidoreductase (transaminating) (EC 1.4.7.1), no gene assigned.
- 2-Oxoglutarate + 4-Hydroxy-L-glutamate ⇌ L-Glutamate + 4-Hydroxy-2-oxoglutarate in the cytosol. 4-Hydroxy-L-glutamate:2-oxoglutarate aminotransferase (EC 2.6.1.23, 2.6.1.1), no gene assigned.
- ATP + L-Glutamate + 10-Formyltetrahydrofolate → ADP + Phosphate + H+ + 10-Formyl-THF-L-glutamate in the cytosol. 10-Formyltetrahydrofolate:L-glutamate ligase (ADP-forming) (EC 6.3.2.12, 6.3.2.17), no gene assigned.
- ATP + L-Glutamate + 10-Formyl-THF-L-glutamate → ADP + Phosphate + H+ + 10-Formyl-THF-polyglutamate in the cytosol. 10-Formyltetrahydrofolyl L-glutamate:L-glutamate gamma-ligase (EC 6.3.2.17), no gene assigned.
- CO2 + H+ + Succinyl-CoA + Reducedferredoxin ⇌ CoA + 2-Oxoglutarate + Oxidizedferredoxin in the cytosol. 2-oxoglutarate synthase (rev) (EC 1.2.7.3), no gene assigned.
- NADH + 2-Oxoglutarate + H+ → NAD + 2-Hydroxyglutarate in the cytosol. rxn11732 (EC 1.1.1.95), no gene assigned.
- 2 Oxidizedferredoxin + H2 → 2 H+ + 2 Reducedferredoxin in the cytosol. Reduced ferredoxin:H+ oxidoreductase (EC 1.12.7.2), no gene assigned.
- CoA + 2-Oxobutyrate + Oxidizedferredoxin ⇌ CO2 + H+ + Propionyl-CoA + Reducedferredoxin in the cytosol. 2-oxobutanoate:ferredoxin 2-oxidoreductase (CoA-propionylating) (EC 1.2.7.1, 1.2.7.2), no gene assigned.
- CO2 + H+ + S-2-(Indol-3-yl)acetyl-CoA + Reducedferredoxin → CoA + Indolepyruvate + Oxidizedferredoxin in the cytosol. 3-(indol-3-yl)pyruvate:ferredoxin oxidoreductase (EC 1.2.7.8), no gene assigned.
- CoA + Pyruvate + FMN + H+ → CO2 + Acetyl-CoA + FMNH2 in the cytosol. PDH2 (EC 1.2.7.1), no gene assigned.
- 5-10-Methylenetetrahydrofolate + dUMP + FMNH2 ⇌ FMN + Tetrahydrofolate + dTMP in the cytosol. TMDSf (EC 2.1.1.45), no gene assigned.
- NAD + Tetrahydrofolate → NADH + 3 H+ + Folate in the cytosol. 5,6,7,8-Tetrahydrofolate:NAD+ oxidoreductase (EC 1.5.1.3), no gene assigned.
- NADP + Tetrahydrofolate → NADPH + 3 H+ + Folate in the cytosol. 5,6,7,8-Tetrahydrofolate:NADP+ oxidoreductase (EC 1.5.1.3), no gene assigned.
- Pyruvate + dCTP ⇌ Phosphoenolpyruvate + dCDP in the cytosol. rxn90004 (EC 2.7.1.40), no gene assigned.
- UDP + Phosphoenolpyruvate → Pyruvate + UTP in the cytosol. UTP:pyruvate O2-phosphotransferase (EC 2.7.1.40), no gene assigned.
- Pyruvate + TTP ⇌ Phosphoenolpyruvate + dTDP in the cytosol. rxn90005 (EC 2.7.1.40), no gene assigned.
- Phosphoenolpyruvate + IDP → Pyruvate + ITP in the cytosol. ITP:pyruvate O2-phosphotransferase (EC 2.7.1.40), no gene assigned.
- ITP + D-fructose-6-phosphate → IDP + D-fructose-1,6-bisphosphate in the cytosol. ITP:D-fructose-6-phosphate 1-phosphotransferase (EC 2.7.1.11), no gene assigned.
- AMP + ITP ⇌ ADP + IDP in the cytosol. adentylate kinase (ITP) (EC 2.7.4.3), no gene assigned.
- ITP + Sedoheptulose7-phosphate → IDP + Sedoheptulose 1,7-bisphosphate in the cytosol. ITP:Sedoheptulose 7-phosphate 1-phosphotransferase (EC 2.7.1.11), no gene assigned.
- UTP + D-fructose-6-phosphate → UDP + D-fructose-1,6-bisphosphate in the cytosol. UTP:D-fructose-6-phosphate 1-phosphotransferase (EC 2.7.1.11), no gene assigned.
- UTP + Sedoheptulose7-phosphate → UDP + Sedoheptulose 1,7-bisphosphate in the cytosol. UTP:Sedoheptulose 7-phosphate 1-phosphotransferase (EC 2.7.1.11), no gene assigned.
- UTP + N-Acetyl-D-glucosamine1-phosphate ⇌ PPi + UDP-N-acetyl-D-galactosamine in the cytosol. UDP-N-acetylglucosamine diphosphorylase (EC 2.7.7.23), no gene assigned.
- CTP + Sedoheptulose7-phosphate → CDP + Sedoheptulose 1,7-bisphosphate in the cytosol. CTP:Sedoheptulose 7-phosphate 1-phosphotransferase (EC 2.7.1.11), no gene assigned.
- CTP + 1,2-didodecanoyl-sn-glycerol 3-phosphate ⇌ PPi + CDP-1,2-didodecanoylglycerol in the cytosol. CDP-diacylglycerol synthetase (n-C12:0) (EC 2.7.7.41), no gene assigned.
- Glycerol-3-phosphate + CDP-1,2-didodecanoylglycerol ⇌ CMP + Phosphatidylglycerophosphate didodecanoyl in the cytosol. Phosphatidylglycerol synthase (n-C12:0) (EC 2.7.8.5), no gene assigned.
- L-Serine + CDP-1,2-didodecanoylglycerol → CMP + H+ + phosphatidylserine didodecanoyl in the cytosol. Phosphatidylserine syntase (n-C12:0) (EC 2.7.8.8), no gene assigned.
- CTP + 1,2-ditetradecanoyl-sn-glycerol 3-phosphate ⇌ PPi + CDP-1,2-ditetradecanoylglycerol in the cytosol. CDP-diacylglycerol synthetase (n-C14:0) (EC 2.7.7.41), no gene assigned.
- Glycerol-3-phosphate + CDP-1,2-ditetradecanoylglycerol ⇌ CMP + Phosphatidylglycerophosphate ditetradecanoyl in the cytosol. Phosphatidylglycerol synthase (n-C14:0) (EC 2.7.8.5), no gene assigned.
- L-Serine + CDP-1,2-ditetradecanoylglycerol → CMP + H+ + phosphatidylserine ditetradecanoyl in the cytosol. Phosphatidylserine syntase (n-C14:0) (EC 2.7.8.8), no gene assigned.
- CTP + 1,2-ditetradec-7-enoyl-sn-glycerol 3-phosphate ⇌ PPi + CDP-1,2-ditetradec-7-enoylglycerol in the cytosol. CDP-diacylglycerol synthetase (n-C14:1) (EC 2.7.7.41), no gene assigned.
- Glycerol-3-phosphate + CDP-1,2-ditetradec-7-enoylglycerol ⇌ CMP + Phosphatidylglycerophosphate ditetradec-7-enoyl in the cytosol. Phosphatidylglycerol synthase (n-C14:1) (EC 2.7.8.5), no gene assigned.
- L-Serine + CDP-1,2-ditetradec-7-enoylglycerol → CMP + H+ + phosphatidylserine ditetradec-7-enoyl in the cytosol. Phosphatidylserine syntase (n-C14:1) (EC 2.7.8.8), no gene assigned.
- CTP + 1,2-dihexadecanoyl-sn-glycerol 3-phosphate ⇌ PPi + CDP-1,2-dihexadecanoylglycerol in the cytosol. CDP-diacylglycerol synthetase (n-C16:0) (EC 2.7.7.41), no gene assigned.
- Glycerol-3-phosphate + CDP-1,2-dihexadecanoylglycerol → CMP + Phosphatidylglycerophosphate dihexadecanoyl in the cytosol. Phosphatidylglycerol synthase (n-C16:0) (EC 2.7.8.5), no gene assigned.
- L-Serine + CDP-1,2-dihexadecanoylglycerol → CMP + H+ + phosphatidylserine dihexadecanoyl in the cytosol. Phosphatidylserine syntase (n-C16:0) (EC 2.7.8.8), no gene assigned.
- CTP + 1,2-dihexadec-9-enoyl-sn-glycerol 3-phosphate ⇌ PPi + CDP-1,2-dihexadec-9-enoylglycerol in the cytosol. CDP-diacylglycerol synthetase (n-C16:1) (EC 2.7.7.41), no gene assigned.
- Glycerol-3-phosphate + CDP-1,2-dihexadec-9-enoylglycerol ⇌ CMP + Phosphatidylglycerophosphate dihexadec-9-enoyl in the cytosol. Phosphatidylglycerol synthase (n-C16:1) (EC 2.7.8.5), no gene assigned.
- L-Serine + CDP-1,2-dihexadec-9-enoylglycerol → CMP + H+ + phosphatidylserine dihexadec-9-enoyl in the cytosol. Phosphatidylserine syntase (n-C16:1) (EC 2.7.8.8), no gene assigned.
- CTP + 1,2-dioctadecanoyl-sn-glycerol 3-phosphate ⇌ PPi + CDP-1,2-dioctadecanoylglycerol in the cytosol. CDP-diacylglycerol synthetase (n-C18:0) (EC 2.7.7.41), no gene assigned.
- Glycerol-3-phosphate + CDP-1,2-dioctadecanoylglycerol ⇌ CMP + Phosphatidylglycerophosphate dioctadecanoyl in the cytosol. Phosphatidylglycerol synthase (n-C18:0) (EC 2.7.8.5), no gene assigned.
- L-Serine + CDP-1,2-dioctadecanoylglycerol → CMP + H+ + phosphatidylserine dioctadecanoyl in the cytosol. Phosphatidylserine syntase (n-C18:0) (EC 2.7.8.8), no gene assigned.
- CTP + 1,2-dioctadec-11-enoyl-sn-glycerol 3-phosphate ⇌ PPi + CDP-1,2-dioctadec-11-enoylglycerol in the cytosol. CDP-diacylglycerol synthetase (n-C18:1) (EC 2.7.7.41), no gene assigned.
- Glycerol-3-phosphate + CDP-1,2-dioctadec-11-enoylglycerol ⇌ CMP + Phosphatidylglycerophosphate dioctadec-11-enoyl in the cytosol. Phosphatidylglycerol synthase (n-C18:1) (EC 2.7.8.5), no gene assigned.
- L-Serine + CDP-1,2-dioctadec-11-enoylglycerol → CMP + H+ + phosphatidylserine dioctadec-11-enoyl in the cytosol. Phosphatidylserine syntase (n-C18:1) (EC 2.7.8.8), no gene assigned.
- CTP + flavodoxin (reduced) ⇌ H2O + dCTP + flavodoxin (oxidized) in the cytosol. ribonucleoside-triphosphate reductase (CTP) (flavodoxin), no gene assigned.
- NADPH + H+ + flavodoxin (oxidized) ⇌ NADP + flavodoxin (reduced) in the cytosol. flavodoxin reductase (NADPH) (EC 1.18.1.2), no gene assigned.
- ATP + flavodoxin (reduced) ⇌ H2O + dATP + flavodoxin (oxidized) in the cytosol. ribonucleoside-triphosphate reductase (ATP) (flavodoxin), no gene assigned.
- H+ + dATP + 3-Phosphoglycerate ⇌ dADP + 1,3-Bisphospho-D-glycerate in the cytosol. rxn90003 (EC 2.7.2.3), no gene assigned.
- H+ + 3-Phosphoglycerate + dGTP ⇌ 1,3-Bisphospho-D-glycerate + dGDP in the cytosol. rxn90002 (EC 2.7.2.3), no gene assigned.
- CTP + Mevalonic acid → CDP + 5-phosphomevalonate in the cytosol. mevalonate kinase (ctp) (EC 2.7.1.36), no gene assigned.
- CTP + L-Cysteine + 4-phosphopantothenate → Phosphate + H+ + CDP + (R)-4'-Phosphopantothenoyl-L-cysteine in the cytosol. phosphopantothenate-cysteine ligase (EC 6.3.2.5), no gene assigned.
- CTP + 1,2-diisoheptadecanoyl-sn-glycerol 3-phosphate ⇌ PPi + CDP-1,2-diisoheptadecanoylglycerol in the cytosol. isoheptadecanoyl-phosphatidate cytidylyltransferase (EC 2.7.7.41), no gene assigned.
- L-Serine + CDP-1,2-diisoheptadecanoylglycerol → CMP + H+ + Diisoheptadecanoylphosphatidylserine in the cytosol. isoheptadecanoyl-CDPdiacylglycerol-serine O-phosphatidyltransferase (EC 2.7.8.8), no gene assigned.
- Glycerol-3-phosphate + CDP-1,2-diisoheptadecanoylglycerol → CMP + Diisoheptadecanoylphosphatidylglycerophosphate in the cytosol. isoheptadecanoyl-CDPdiacylglycerol:sn-glycerol-3-phosphate 3-phosphatidyltransferase (EC 2.7.8.5), no gene assigned.
- CTP + 1,2-dianteisoheptadecanoyl-sn-glycerol 3-phosphate ⇌ PPi + CDP-1,2-dianteisoheptadecanoylglycerol in the cytosol. anteisoheptadecanoyl-phosphatidate cytidylyltransferase (EC 2.7.7.41), no gene assigned.
- L-Serine + CDP-1,2-dianteisoheptadecanoylglycerol → CMP + H+ + Dianteisoheptadecanoylphosphatidylserine in the cytosol. anteisoheptadecanoyl-CDPdiacylglycerol-serine O-phosphatidyltransferase (EC 2.7.8.8), no gene assigned.
- Glycerol-3-phosphate + CDP-1,2-dianteisoheptadecanoylglycerol → CMP + Dianteisoheptadecanoylphosphatidylglycerophosphate in the cytosol. anteisoheptadecanoyl-CDPdiacylglycerol:sn-glycerol-3-phosphate 3-phosphatidyltransferase (EC 2.7.8.5), no gene assigned.
- CTP + 1,2-diisotetradecanoyl-sn-glycerol 3-phosphate ⇌ PPi + CDP-1,2-diisotetradecanoylglycerol in the cytosol. isotetradecanoyl-phosphatidate cytidylyltransferase (EC 2.7.7.41), no gene assigned.
- L-Serine + CDP-1,2-diisotetradecanoylglycerol → CMP + H+ + Diisotetradecanoylphosphatidylserine in the cytosol. isotetradecanoyl-CDPdiacylglycerol-serine O-phosphatidyltransferase (EC 2.7.8.8), no gene assigned.
- Glycerol-3-phosphate + CDP-1,2-diisotetradecanoylglycerol → CMP + Diisotetradecanoylphosphatidylglycerophosphate in the cytosol. isotetradecanoyl-CDPdiacylglycerol:sn-glycerol-3-phosphate 3-phosphatidyltransferase (EC 2.7.8.5), no gene assigned.
- CTP + 1,2-diisopentadecanoyl-sn-glycerol 3-phosphate ⇌ PPi + CDP-1,2-diisopentadecanoylglycerol in the cytosol. isopentadecanoyl-phosphatidate cytidylyltransferase (EC 2.7.7.41), no gene assigned.
- L-Serine + CDP-1,2-diisopentadecanoylglycerol → CMP + H+ + Diisopentadecanoylphosphatidylserine in the cytosol. isopentadecanoyl-CDPdiacylglycerol-serine O-phosphatidyltransferase (EC 2.7.8.8), no gene assigned.
- Glycerol-3-phosphate + CDP-1,2-diisopentadecanoylglycerol → CMP + Diisopentadecanoylphosphatidylglycerophosphate in the cytosol. isopentadecanoyl-CDPdiacylglycerol:sn-glycerol-3-phosphate 3-phosphatidyltransferase (EC 2.7.8.5), no gene assigned.
- CTP + 1,2-dianteisopentadecanoyl-sn-glycerol 3-phosphate ⇌ PPi + CDP-1,2-dianteisopentadecanoylglycerol in the cytosol. anteisopentadecanoyl-phosphatidate cytidylyltransferase (EC 2.7.7.41), no gene assigned.
- L-Serine + CDP-1,2-dianteisopentadecanoylglycerol → CMP + H+ + Dianteisopentadecanoylphosphatidylserine in the cytosol. anteisopentadecanoyl-CDPdiacylglycerol-serine O-phosphatidyltransferase (EC 2.7.8.8), no gene assigned.
- Glycerol-3-phosphate + CDP-1,2-dianteisopentadecanoylglycerol → CMP + Dianteisopentadecanoylphosphatidylglycerophosphate in the cytosol. anteisopentadecanoyl-CDPdiacylglycerol:sn-glycerol-3-phosphate 3-phosphatidyltransferase (EC 2.7.8.5), no gene assigned.
- CTP + 1,2-diisohexadecanoyl-sn-glycerol 3-phosphate ⇌ PPi + CDP-1,2-diisohexadecanoylglycerol in the cytosol. isohexadecanoyl-phosphatidate cytidylyltransferase (EC 2.7.7.41), no gene assigned.
- L-Serine + CDP-1,2-diisohexadecanoylglycerol → CMP + H+ + Diisohexadecanoylphosphatidylserine in the cytosol. isohexadecanoyl-CDPdiacylglycerol-serine O-phosphatidyltransferase (EC 2.7.8.8), no gene assigned.
- Glycerol-3-phosphate + CDP-1,2-diisohexadecanoylglycerol → CMP + Diisohexadecanoylphosphatidylglycerophosphate in the cytosol. isohexadecanoyl-CDPdiacylglycerol:sn-glycerol-3-phosphate 3-phosphatidyltransferase (EC 2.7.8.5), no gene assigned.
- H2O + Glycerophosphodiester → Alcohol + Glycerol-3-phosphate in the cytosol. Glycerophosphodiester glycerophosphohydrolase (EC 3.1.4.46), no gene assigned.
- Glycerol-3-phosphate + 0.1 Palmitoyl-CoA + 0.03 strcoa + 0.03 Myristoyl-CoA + 0.07 fa11coa + 0.17 fa12coa + 0.01 fa1coa + 0.2 fa3coa + 0.34 fa4coa + 0.05 fa6coa ⇌ CoA + 0.01 1ag3p_BS in the cytosol. G3POA_BS (EC 2.3.1.15), no gene assigned.
- Glycerol-3-phosphate + 0.1 Palmitoyl-CoA + 0.03 strcoa + 0.03 Myristoyl-CoA + 0.07 Iso-C17:0 CoA + 0.17 Anteiso-C17:0 CoA + 0.01 Iso-C14:0 CoA + 0.2 Iso-C15:0 CoA + 0.34 Anteiso-C15:0 CoA + 0.05 Iso-C16:0 CoA ⇌ CoA + 0.01 1ag3p_BS in the cytosol. glycerol-3-phosphate O-acyltransferase (EC 2.3.1.15), no gene assigned.
- Glycerol-3-phosphate + Dodecanoyl-ACP → ACP + 1-dodecanoyl-sn-glycerol 3-phosphate in the cytosol. glycerol-3-phosphate acyltransferase (C12:0) (EC 2.3.1.15), no gene assigned.
- CoA + Myristoyl-ACP ⇌ Myristoyl-CoA + ACP in the cytosol. tetradecanoyl-ACP:[acyl-carrier-protein] transferase (EC 2.3.1.1), no gene assigned.
- Glycerol-3-phosphate + Myristoyl-CoA → CoA + 1-tetradecanoyl-sn-glycerol 3-phosphate in the cytosol. myristoyl-glycerol-3-phosphate O-acyltransferase (EC 2.3.1.15), no gene assigned.
- Myristoyl-ACP + 1-tetradecanoyl-sn-glycerol 3-phosphate → ACP + 1,2-ditetradecanoyl-sn-glycerol 3-phosphate in the cytosol. 1-tetradecanoyl-sn-glycerol 3-phosphate O-acyltransferase (n-C14:0) (EC 2.3.1.51), no gene assigned.
- Tetradecenoyl-ACP + 1-tetradec-7-enoyl-sn-glycerol 3-phosphate ⇌ ACP + 1,2-ditetradec-7-enoyl-sn-glycerol 3-phosphate in the cytosol. 1-tetradec-7-enoyl-sn-glycerol 3-phosphate O-acyltransferase (n-C14:1) (EC 2.3.1.51), no gene assigned.
- Octadecenoyl-ACP + 1-octadec-11-enoyl-sn-glycerol 3-phosphate ⇌ ACP + 1,2-dioctadec-11-enoyl-sn-glycerol 3-phosphate in the cytosol. 1-octadec-7-enoyl-sn-glycerol 3-phosphate O-acyltransferase (n-C18:1) (EC 2.3.1.51), no gene assigned.
- Glycerol-3-phosphate + Tetradecenoyl-ACP ⇌ ACP + 1-tetradec-7-enoyl-sn-glycerol 3-phosphate in the cytosol. glycerol-3-phosphate acyltransferase (C14:1) (EC 2.3.1.15), no gene assigned.
- Glycerol-3-phosphate + Octadecenoyl-ACP ⇌ ACP + 1-octadec-11-enoyl-sn-glycerol 3-phosphate in the cytosol. glycerol-3-phosphate acyltransferase (C18:1) (EC 2.3.1.15), no gene assigned.
- H2O + 1-octadec-11-enoyl-sn-glycerol 3-phosphate → H+ + Glycerol-3-phosphate + octadecenoate in the cytosol. Lysophospholipase L1 (2-acylglycerophosphotidate, n-C18:1) (periplasm) (EC 3.1.1.5), no gene assigned.
- Glycerol-3-phosphate + Myristoyl-ACP → ACP + 1-tetradecanoyl-sn-glycerol 3-phosphate in the cytosol. glycerol-3-phosphate acyltransferase (C14:0) (EC 2.3.1.15), no gene assigned.
- H2O + 1-tetradecanoyl-sn-glycerol 3-phosphate → H+ + Glycerol-3-phosphate + Myristic acid in the cytosol. Lysophospholipase L1 (2-acylglycerophosphotidate, n-C14:0) (periplasm) (EC 3.1.1.5), no gene assigned.
- Glycerol-3-phosphate + Palmitoyl-ACP → ACP + 1-hexadecanoyl-sn-glycerol 3-phosphate in the cytosol. glycerol-3-phosphate acyltransferase (C16:0) (EC 2.3.1.15), no gene assigned.
- Palmitoyl-ACP + 1-hexadecanoyl-sn-glycerol 3-phosphate → ACP + 1,2-dihexadecanoyl-sn-glycerol 3-phosphate in the cytosol. 1-hexadecanoyl-sn-glycerol 3-phosphate O-acyltransferase (n-C16:0) (EC 2.3.1.51), no gene assigned.
- H2O + 1-hexadecanoyl-sn-glycerol 3-phosphate → H+ + Glycerol-3-phosphate + Palmitate in the cytosol. Lysophospholipase L1 (2-acylglycerophosphotidate, n-C16:0) (periplasm) (EC 3.1.1.5), no gene assigned.
- Glycerol-3-phosphate + Hexadecenoyl-ACP → ACP + 1-hexadec-9-enoyl-sn-glycerol 3-phosphate in the cytosol. glycerol-3-phosphate acyltransferase (C16:1) (EC 2.3.1.15), no gene assigned.
- Hexadecenoyl-ACP + 1-hexadec-9-enoyl-sn-glycerol 3-phosphate → ACP + 1,2-dihexadec-9-enoyl-sn-glycerol 3-phosphate in the cytosol. 1-hexadec-7-enoyl-sn-glycerol 3-phosphate O-acyltransferase (n-C16:1) (EC 2.3.1.51), no gene assigned.
- H2O + 1-hexadec-9-enoyl-sn-glycerol 3-phosphate → H+ + Glycerol-3-phosphate + hexadecenoate in the cytosol. Lysophospholipase L1 (2-acylglycerophosphotidate, n-C16:1) (periplasm) (EC 3.1.1.5), no gene assigned.
- Glycerol-3-phosphate + Octadecanoyl-ACP → ACP + 1-octadecanoyl-sn-glycerol 3-phosphate in the cytosol. glycerol-3-phosphate acyltransferase (C18:0) (EC 2.3.1.15), no gene assigned.
- Octadecanoyl-ACP + 1-octadecanoyl-sn-glycerol 3-phosphate → ACP + 1,2-dioctadecanoyl-sn-glycerol 3-phosphate in the cytosol. 1-octadecanoyl-sn-glycerol 3-phosphate O-acyltransferase (n-C18:0) (EC 2.3.1.51), no gene assigned.
- H2O + 1-octadecanoyl-sn-glycerol 3-phosphate → H+ + Glycerol-3-phosphate + ocdca in the cytosol. Lysophospholipase L1 (2-acylglycerophosphotidate, n-C18:0) (periplasm) (EC 3.1.1.5), no gene assigned.
- Glycerol-3-phosphate + Palmitoyl-CoA → CoA + 1-hexadecanoyl-sn-glycerol 3-phosphate in the cytosol. palmitoyl-glycerol-3-phosphate O-acyltransferase (EC 2.3.1.15), no gene assigned.
- Palmitoyl-CoA + 1-hexadecanoyl-sn-glycerol 3-phosphate → CoA + 1,2-dihexadecanoyl-sn-glycerol 3-phosphate in the cytosol. palmitoyl-1-acylglycerol-3-phosphate O-acyltransferase (EC 2.3.1.51), no gene assigned.
- Glycerol-3-phosphate + fa11coa → CoA + 1-isoheptadecanoyl-sn-glycerol 3-phosphate in the cytosol. isoheptadecanoyl-glycerol-3-phosphate O-acyltransferase (EC 2.3.1.15), no gene assigned.
- fa11coa + 1-isoheptadecanoyl-sn-glycerol 3-phosphate → CoA + 1,2-diisoheptadecanoyl-sn-glycerol 3-phosphate in the cytosol. isoheptadecanoyl-1-acylglycerol-3-phosphate O-acyltransferase (EC 2.3.1.51), no gene assigned.
- Glycerol-3-phosphate + fa12coa → CoA + 1-anteisoheptadecanoyl-sn-glycerol 3-phosphate in the cytosol. anteisoheptadecanoyl-glycerol-3-phosphate O-acyltransferase (EC 2.3.1.15), no gene assigned.
- fa12coa + 1-anteisoheptadecanoyl-sn-glycerol 3-phosphate → CoA + 1,2-dianteisoheptadecanoyl-sn-glycerol 3-phosphate in the cytosol. anteisoheptadecanoyl-1-acylglycerol-3-phosphate O-acyltransferase (EC 2.3.1.51), no gene assigned.
- Glycerol-3-phosphate + fa1coa → CoA + 1-isotetradecanoyl-sn-glycerol 3-phosphate in the cytosol. isotetradecanoyl-glycerol-3-phosphate O-acyltransferase (EC 2.3.1.15), no gene assigned.
- fa1coa + 1-isotetradecanoyl-sn-glycerol 3-phosphate → CoA + 1,2-diisotetradecanoyl-sn-glycerol 3-phosphate in the cytosol. isotetradecanoyl-1-acylglycerol-3-phosphate O-acyltransferase (EC 2.3.1.51), no gene assigned.
- Glycerol-3-phosphate + fa3coa → CoA + 1-isopentadecanoyl-sn-glycerol 3-phosphate in the cytosol. isopentadecanoyl-glycerol-3-phosphate O-acyltransferase (EC 2.3.1.15), no gene assigned.
- fa3coa + 1-isopentadecanoyl-sn-glycerol 3-phosphate → CoA + 1,2-diisopentadecanoyl-sn-glycerol 3-phosphate in the cytosol. isopentadecanoyl-1-acylglycerol-3-phosphate O-acyltransferase (EC 2.3.1.51), no gene assigned.
- Glycerol-3-phosphate + fa4coa → CoA + 1-anteisopentadecanoyl-sn-glycerol 3-phosphate in the cytosol. anteisopentadecanoyl-glycerol-3-phosphate O-acyltransferase (EC 2.3.1.15), no gene assigned.
- fa4coa + 1-anteisopentadecanoyl-sn-glycerol 3-phosphate → CoA + 1,2-dianteisopentadecanoyl-sn-glycerol 3-phosphate in the cytosol. anteisopentadecanoyl-1-acylglycerol-3-phosphate O-acyltransferase (EC 2.3.1.51), no gene assigned.
- Glycerol-3-phosphate + fa6coa → CoA + 1-isohexadecanoyl-sn-glycerol 3-phosphate in the cytosol. isohexadecanoyl-glycerol-3-phosphate O-acyltransferase (EC 2.3.1.15), no gene assigned.
- fa6coa + 1-isohexadecanoyl-sn-glycerol 3-phosphate → CoA + 1,2-diisohexadecanoyl-sn-glycerol 3-phosphate in the cytosol. isohexadecanoyl-1-acylglycerol-3-phosphate O-acyltransferase (EC 2.3.1.51), no gene assigned.
- ATP + CoA + H+ + ocdca → PPi + AMP + strcoa in the cytosol. fatty-acid-CoA ligase (octadecanoate transport via vectoral Co-A coupling) (EC 6.2.1.3), no gene assigned.
- strcoa + 1-octadecanoyl-sn-glycerol 3-phosphate → CoA + 1,2-dioctadecanoyl-sn-glycerol 3-phosphate in the cytosol. stearoyl-1-acylglycerol-3-phosphate O-acyltransferase (EC 2.3.1.51), no gene assigned.
- ATP + CoA + H+ + hexadecenoate → PPi + AMP + Hexadecenoyl-CoA in the cytosol. fatty-acid-CoA ligase (hexadecenoate transport via vectoral Co-A coupling) (EC 6.2.1.3), no gene assigned.
- Myristoyl-CoA + 1-tetradecanoyl-sn-glycerol 3-phosphate → CoA + 1,2-ditetradecanoyl-sn-glycerol 3-phosphate in the cytosol. myristoyl-1-acylglycerol-3-phosphate O-acyltransferase (EC 2.3.1.51), no gene assigned.
- ATP + CoA + H+ + octadecenoate → PPi + AMP + Octadecenoyl-CoA in the cytosol. fatty-acid-CoA ligase (octadecenoate transport via vectoral Co-A coupling) (EC 6.2.1.3), no gene assigned.
- H2O + 1-tetradec-7-enoyl-sn-glycerol 3-phosphate → H+ + Glycerol-3-phosphate + tetradecenoate in the cytosol. Lysophospholipase L1 (2-acylglycerophosphotidate, n-C14:1) (periplasm) (EC 3.1.1.5), no gene assigned.
- ATP + CoA + H+ + tetradecenoate → PPi + AMP + Tetradecenoyl-CoA in the cytosol. fatty-acid-CoA ligase (tetradecenoate transport via vectoral Co-A coupling) (EC 6.2.1.3), no gene assigned.
- Dodecanoyl-ACP + 1-dodecanoyl-sn-glycerol 3-phosphate → ACP + 1,2-didodecanoyl-sn-glycerol 3-phosphate in the cytosol. 1-tetradecanoyl-sn-glycerol 3-phosphate O-acyltransferase (n-C12:0) (EC 2.3.1.51), no gene assigned.
- H2O + 1-dodecanoyl-sn-glycerol 3-phosphate → H+ + Glycerol-3-phosphate + ddca in the cytosol. Lysophospholipase L1 (2-acylglycerophosphotidate, n-C12:0) (periplasm) (EC 3.1.1.5), no gene assigned.
- ATP + CoA + H+ + ddca → PPi + AMP + Lauroyl-CoA in the cytosol. fatty-acid-CoA ligase (dodecanoate transport via vectoral Co-A coupling) (EC 6.2.1.3), no gene assigned.
- H2O + sn-glycero-3-Phospho-1-inositol → Glycerol-3-phosphate + L-Inositol in the cytosol. sn-Glycero-3-phospho-1-inositol glycerophosphohydrolase (EC 3.1.4.44, 3.1.4.46), no gene assigned.
- 5-10-Methylenetetrahydrofolate + FADH2 ⇌ FAD + 5-Methyltetrahydrofolate in the cytosol. 5-Methyltetrahyfrofolate:(acceptor) oxidoreductase (EC 1.5.1.20, 1.7.99.5), no gene assigned.
- H2O + S-Ribosylhomocysteine → D-Ribose + Homocysteine in the cytosol. S-(5-deoxy-D-ribos-5-yl)-L-homocysteine homocysteine-lyase (EC 4.4.1.21), no gene assigned.
- Citrate ⇌ Isocitrate in the cytosol. citrate hydro-lyase (EC 4.2.1.3), no gene assigned.
- H2O + Lactose-6-phosphate → Phosphate + H+ + LACT in the cytosol. Lactose 6-phosphate galactohydrolase (EC 3.2.1.23), no gene assigned.
- H2O + LACT → D-Glucose + Galactose in the cytosol. Lactose galactohydrolase (EC 3.2.1.108, 3.2.1.23), no gene assigned.
- D-Glucose ⇌ D-Fructose in the cytosol. xylose isomerase (EC 5.3.1.5), no gene assigned.
- Maltose + Maltohexaose ⇌ D-Glucose + Maltoheptaose in the cytosol. Amylomaltase (maltohexaose) (EC 2.4.1.25), no gene assigned.
- ATP + D-Glucose → ADP + beta-D-Glucose 6-phosphate in the cytosol. Glucokinase (EC 2.7.1.2), no gene assigned.
- H2O + alpha-Methyl-D-glucoside ⇌ D-Glucose + Methanol in the cytosol. beta-glucosidase (methyl-alpha-D-glucoside) (EC 3.2.1.21), no gene assigned.
- H2O + beta-Methylglucoside ⇌ D-Glucose + Methanol in the cytosol. beta-glucosidase (EC 3.2.1.21), no gene assigned.
- H2O + Protein glutamate methyl ester ⇌ H+ + Methanol + Protein glutamate in the cytosol. Protein-L-glutamate-O4-methyl-ester acylhydrolase (EC 3.1.1.61), no gene assigned.
- S-Adenosyl-L-methionine + Protein glutamate → S-Adenosyl-homocysteine + Protein glutamate methyl ester in the cytosol. S-Adenosyl-L-methionine:protein-L-glutamate O-methyltransferase (EC 2.1.1.80), no gene assigned.
- beta D-Galactose ⇌ Galactose in the cytosol. aldose-1-epimerase (EC 5.1.3.3), no gene assigned.
- NADH + H+ + 2-Butenoate → NAD + Butyrate in the cytosol. butanoate:NAD+ delta2-oxidoreductase (EC 1.3.1.31), no gene assigned.
- NAD + Dihydrolipoamide ⇌ NADH + H+ + Lipoamide in the cytosol. Dihydrolipoamide:NAD+ oxidoreductase (EC 1.8.1.4), no gene assigned.
- Glycine + H+ + Lipoamide ⇌ CO2 + S-aminomethyldihydrolipoamide in the cytosol. glycine-cleavage complex (lipoamide), mitochondrial (EC 1.4.4.2), no gene assigned.
- H2O + Brachiose → 2 D-Glucose in the cytosol. Isomaltose 6-alpha-D-glucanohydrolase (EC 3.2.1.10), no gene assigned.
- Phosphate + N-D-Ribosylpyrimidine ⇌ Pyrimidine + Ribose 1-phosphate in the cytosol. Pyrimidine-nucleoside:orthophosphate alpha-D-ribosyltransferase (EC 2.4.2.2), no gene assigned.
- Phosphate + H+ + Nebularine ⇌ Purine + Ribose 1-phosphate in the cytosol. Purine nucleoside:orthophosphate ribosyltransferase (EC 2.4.2.1), no gene assigned.
- NADPH + H+ + 5-Dehydroshikimate → NADP + Shikimate in the cytosol. Shikimate:NADP+ 5-oxidoreductase (EC 1.1.1.25), no gene assigned.
- Succinate + Cystathionine ⇌ L-Cysteine + O-Succinyl-L-homoserine in the cytosol. O-Succinyl-L-homoserine succinate-lyase (adding cysteine) (EC 2.5.1.48, 4.2.99.9), no gene assigned.
- Glycine + H+ + L-Cysteine + D-Xylulose5-phosphate + O-Acetyl-L-homoserine → 3 H2O + CO2 + NH3 + Pyruvate + Acetate + GABA + 4-Methyl-5--2-phosphoethyl-thiazole in the cytosol. thiazole phosphate synthesis (xylulose 5-phosphate), yeast-specific, no gene assigned.
- Selenocysteine + O-Acetylhomoserine ⇌ Acetate + H+ + Selenocystathionine in the cytosol. O-Acetylhomoserine succinate-lyase (adding cysteine) (EC 2.5.1.48), no gene assigned.
- H2O + Selenocystathionine ⇌ NH3 + 2-Oxobutyrate + Selenocysteine in the cytosol. Selenocystathionine Lysteine-lyase (deaminating) (EC 4.4.1.1), no gene assigned.
- NADH + H+ + Cyclopentanone → NAD + Cyclopentanol in the cytosol. Cyclopentanol:NAD+ oxidoreductase (EC 1.1.1.163), no gene assigned.
- H2O + 3-Lysolecithin → Carboxylic acid + H+ + Glycerophosphocholine in the cytosol. 2-Acyl-sn-glycero-3-phosphocholine acylhydrolase (EC 3.1.1.5), no gene assigned.
- H2O + D-O-Phosphoserine → Phosphate + H+ + D-Serine in the cytosol. D-O-Phosphoserine phosphohydrolase (EC 3.1.3.3), no gene assigned.
- dTDPglucose ⇌ dTDP-galactose in the cytosol. dTDPglucose 4-epimerase (EC 5.1.3.2), no gene assigned.
- H2O + 3'-Ribonucleotide → Phosphate + H+ + Ribonucleoside in the cytosol. 3'-Ribonucleotide phosphohydrolase (EC 3.1.3.6), no gene assigned.
- H2O + 2',3'-Cyclic nucleotide → Nucleoside 3'-phosphate in the cytosol. Nucleoside-2',3'-cyclic-phosphate 3'-nucleotidohydrolase (EC 3.1.4.16), no gene assigned.
- H2O + Galactosylglycerol → Glycerol + Galactose in the cytosol. Galactosylglycerol galactohydrolase (EC 3.2.1.23), no gene assigned.
- NAD + (S,S)-2,3-Butanediol ⇌ NADH + H+ + (S)-Acetoin in the cytosol. (S,S)-Butane-2,3-diol:NAD+ oxidoreductase (EC 1.1.1.76), no gene assigned.
- H2O + N-Acetylmuramoyl-Ala ⇌ L-Alanine + N-Acetyl-D-muramoate in the cytosol. N-Acetylmuramoyl-Ala amidohydrolase (EC 3.5.1.28), no gene assigned.
- H2O + N-Acetylmuramoyl-Ala ⇌ L-Alanine + N-Acetylmuramate in the cytosol. N-Acetylmuramoyl-Ala amidohydrolase (EC 3.5.1.28), no gene assigned.
- H2O + Globoside → N-Acetyl-D-chondrosamine + Trihexosylceramide in the cytosol. Trihexosylceramide N-acetylhexosaminohydrolase (EC 3.2.1.52), no gene assigned.
- NADP + Phosphate + L-Glutamate1-semialdehyde ⇌ NADPH + L-Glutamyl 1-phosphate in the cytosol. (S)-4-Amino-5-oxopentanoate:NADP+ 5-oxidoreductase (EC 1.2.1.41), no gene assigned.
- NADH + H+ + Androstanolone → NAD + Androstan-3alpha,17beta-diol in the cytosol. Androstan-3alpha,17beta-diol:NAD+ oxidoreductase (EC 1.1.1.53), no gene assigned.
- H2O + Glycodeoxycholate ⇌ Glycine + Deoxycholate in the cytosol. Glycodeoxycholate amidohydrolase (EC 3.5.1.24), no gene assigned.
- H2O + Taurodeoxycholate ⇌ Taurine + Deoxycholate in the cytosol. Taurodeoxycholate amidohydrolase (EC 3.5.1.24), no gene assigned.
- H2O + 1-Alkenylglycerophosphocholine → H+ + Glycerophosphocholine + Alkenate in the cytosol. 1-(1-Alkenyl)-sn-glycero-3-phosphocholine acylhydrolase (EC 3.1.1.5), no gene assigned.
- H2O + ATP + Selenomethionine ⇌ Phosphate + PPi + Se-Adenosylselenomethionine in the cytosol. ATP:L-methione S-adenosyltransferase (EC 2.5.1.6), no gene assigned.
- NADPH + H+ + GDP-4-oxo-L-rhamnose → NADP + GDP-L-rhamnose in the cytosol. dTDP-6-deoxy-L-mannose:NADP+ 4-oxidoreductase (EC 1.1.1.133), no gene assigned.
- NAD + 5beta-Cholestane-3alpha,7alpha,26-triol ⇌ NADH + H+ + 3alpha,7alpha-Dihydroxy-5beta-cholestan-26-al in the cytosol. rxn03282 (EC 1.1.1.1), no gene assigned.
- 2 H2O + 4 H+ + Bilirubin-bisglucuronoside → 2 Glucuronate + D-Urobilinogen in the cytosol. Bilirubin beta-diglucuronide glucuronosohydrolase (EC 3.2.1.31), no gene assigned.
- 2 H2O + 6 H+ + Bilirubin-bisglucuronoside + Donor ⇌ 2 Glucuronate + D-Urobilinogen + Oxidized donor in the cytosol. Bilirubin beta-diglucuronide glucuronosohydrolase (EC 1.-.-.-, 3.2.1.31), no gene assigned.
- ATP + NH3 + Undecaprenyl-diphospho-N-acetylmuramoyl--N-acetylglucosamine-L-ala-D-glu-meso-2-6-diaminopimeloyl-D-ala-D-ala → ADP + Phosphate + H+ + Undecaprenyl-diphospho-N-acetylmuramoyl-(N-acetylglucosamine)-L-alanyl-D-glutaminyl-meso-2,6-diaminopimeloyl-D-alanyl-D-alanine in the cytosol. Undecaprenyl-diphospho-N-acetylmuramoyl-(N-acetylglucosamine)- (EC 6.3.1.2), no gene assigned.
- H2O + GA1 → Galactose + GA2 in the cytosol. Gal-beta1->3GalNAc-beta1->4Gal-beta1->4Glc-beta1->1'Cer (EC 3.2.1.23), no gene assigned.
- H2O + GA2 → N-Acetyl-D-chondrosamine + LacCer in the cytosol. beta-D-Galactosyl-1,4-beta-D-glucosylceramide (EC 3.2.1.52), no gene assigned.
- trans-3-Chloro-2-propene-1-ol → 2 H+ + 3-Chloroallyl aldehyde in the cytosol. rxn03548 (EC 1.1.1.1), no gene assigned.
- cis-3-Chloro-2-propene-1-ol → 2 H+ + 3-Chloroallyl aldehyde in the cytosol. rxn03549 (EC 1.1.1.1), no gene assigned.
- Isopentenyldiphosphate + all-trans-Hexaprenyl diphosphate → PPi + all-trans-Heptaprenyl diphosphate in the cytosol. trans-hexaprenyltranstransferase (EC 2.5.1.30), no gene assigned.
- Isopentenyldiphosphate + all-trans-Heptaprenyl diphosphate → PPi + Farnesylfarnesylgeraniol in the cytosol. rxn12008 (EC 2.5.1.-), no gene assigned.
- Isopentenyldiphosphate + Farnesylfarnesylgeraniol → PPi + Solanesyl diphosphate in the cytosol. (E)-octaprenyl-diphosphate:isopentenyl-diphosphate (EC 2.5.1.11), no gene assigned.
- Isopentenyldiphosphate + Solanesyl diphosphate → PPi + all trans Decaprenyl diphosphate in the cytosol. (E)-nonaprenyl-diphosphate:isopentenyl-diphosphatenonaprenyltranstransferase (EC 2.5.1.-), no gene assigned.
- Isopentenyldiphosphate + all trans Decaprenyl diphosphate → PPi + Bactoprenyl diphosphate in the cytosol. di-trans,poly-cis-decaprenyl-diphosphate:isopentenyl-diphosphate (EC 2.5.1.31), no gene assigned.
- Undecaprenyl-diphospho-N-acetylmuramoyl--N-acetylglucosamine-L-ala-D-glu-meso-2-6-diaminopimeloyl-D-ala-D-ala + two linked disacharide pentapeptide murein units (uncrosslinked, middle of chain) ⇌ Bactoprenyl diphosphate + three linked disacharide pentapeptide murein units (uncrosslinked, middle of chain) in the cytosol. murein polymerizing transglycosylase 2 (three linked units), no gene assigned.
- three linked disacharide pentapeptide murein units (uncrosslinked, middle of chain) ⇌ 2 D-Alanine + three disacharide linked murein units (pentapeptide crosslinked tetrapeptide (A2pm->D-ala) tetrapeptide corsslinked tetrapeptide (A2pm->D-ala)) (middle of chain) in the cytosol. murein crosslinking transpeptidase 1A:(A2pm->D-ala) (periplasm), no gene assigned.
- H2O + two disacharide linked murein units, pentapeptide crosslinked tetrapeptide (A2pm->D-ala) (middle of chain) ⇌ D-Alanine + two disacharide linked murein units, tetrapeptide corsslinked tetrapeptide (A2pm->D-ala) (middle of chain) in the cytosol. murein D,D-carboxypeptidase (murein5px4p) (periplasm) (EC 3.4.16.4), no gene assigned.
- H2O + three disacharide linked murein units (pentapeptide crosslinked tetrapeptide (A2pm->D-ala) tetrapeptide corsslinked tetrapeptide (A2pm->D-ala)) (middle of chain) ⇌ D-Alanine + three disacharide linked murein units (tetrapeptide crosslinked tetrapeptide (A2pm->D-ala) & tetrapeptide corsslinked tetrapeptide (A2pm->D-ala)) (middle of chain) in the cytosol. murein D,D-carboxypeptidase (murein5px4px4p) (periplasm) (EC 3.4.16.4), no gene assigned.